Pathway: Novobiocin biosynthesis - Cardiobacterium hominis
KEGG pathway chj00401
Organism: Cardiobacterium hominis (Prokaryotes > Bacteria > other Gammaproteobacteria > Cardiobacterium)
Derived from the reference map by orthology, which does not show that the pathway is active here.
Only part of this genome's gene assignments is listed here.
Class: Metabolism > Biosynthesis of other secondary metabolites

Reactions
- L-Tyrosine <=> 3-(4-Hydroxyphenyl)pyruvate. L-Tyrosine + 2-Oxoglutarate <=> 3-(4-Hydroxyphenyl)pyruvate + L-Glutamate (R00734, EC 2.6.1.1). Catalysed by aspartate aminotransferase: aspC (NCTC10426_01479).
